Organism: Brassica napus
Source: MapMan bin assignment (PLAZA 5.0)

Genes assigned to this bin (4):
C05p28890 A09p36430 A09p56230 C08p39180

MapMan bin: External stimuli response > light > red/far red light > substrate adaptor of phytochrome signalling SCF ubiquitin ligase (AFR)
Identifier: 26.1.1.5
Parent bin: External stimuli response > light > red/far red light
